A KEGG organism pathway
Organism: Ehrlichia japonica (Prokaryotes > Bacteria > Alphaproteobacteria > Ehrlichia)
The steps and any description are KEGG's general ones. This genome's genes are matched to them by orthology.

Reaction sequence 1 (genes listed for only part of it):
Step 1: L-Aspartate => Iminoaspartate. Reaction R00481 or R07410 or R07407. No gene is listed for this step.
Step 2: Iminoaspartate => Quinolinate. Quinolinate + 2 H2O + Orthophosphate <=> Iminoaspartate + Glycerone phosphate (R04292, EC 2.5.1.72). Catalysed by quinolinate synthase: nadA (EHF_0995).
Step 3: Quinolinate => Nicotinate D-ribonucleotide. Nicotinate D-ribonucleotide + Diphosphate + CO2 <=> Quinolinate + 5-Phospho-alpha-D-ribose 1-diphosphate (R03348, EC 2.4.2.19). Catalysed by nicotinate-nucleotide pyrophosphorylase (carboxylating): nadC (EHF_0005).
Step 4: Nicotinate D-ribonucleotide <=> Deamino-NAD+. ATP + Nicotinate D-ribonucleotide <=> Diphosphate + Deamino-NAD+ (R03005, EC 2.7.7.18). Catalysed by nicotinate-nucleotide adenylyltransferase: EHF_0709.
Step 5: Deamino-NAD+ => NAD+. ATP + Deamino-NAD+ + Ammonia <=> AMP + Diphosphate + NAD+ (R00189, EC 6.3.1.5). Catalysed by NAD+ synthase: nadE (EHF_0721).

Further reactions:
- Nicotinate D-ribonucleotide => Nicotinate D-ribonucleoside. Nicotinate D-ribonucleotide + H2O <=> Nicotinate D-ribonucleoside + Orthophosphate (R03346, EC 3.1.3.5). Catalysed by 5'/3'-nucleotidase: surE (EHF_0695).
- Nicotinamide D-ribonucleotide <=> NAD+. ATP + Nicotinamide D-ribonucleotide <=> Diphosphate + NAD+ (R00137, EC 2.7.7.18). Catalysed by nicotinate-nucleotide adenylyltransferase: EHF_0709.
- NAD+ => NADP+. ATP + NAD+ <=> ADP + NADP+ (R00104, EC 2.7.1.23). Catalysed by NAD+ kinase: EHF_0200.
- Nicotinamide D-ribonucleotide => Nicotinate D-ribonucleotide. Nicotinamide D-ribonucleotide + H2O <=> Nicotinate D-ribonucleotide + Ammonia (R02322, EC 3.5.1.42). Catalysed by nicotinamide-nucleotide amidase: EHF_0026.
- Nicotinamide D-ribonucleotide => Nicotinamide-beta-riboside. Nicotinamide D-ribonucleotide + H2O <=> Nicotinamide-beta-riboside + Orthophosphate (R02323, EC 3.1.3.5). Catalysed by 5'/3'-nucleotidase: surE.

The pathway described above: Nicotinate and nicotinamide metabolism - Ehrlichia japonica
KEGG pathway ehh00760
Class: Metabolism > Metabolism of cofactors and vitamins
